GDP-alpha-D-mannose biosynthesis in Arenimonas oryziterrae DSM 21050 = YC6267

Class: Nucleotide-sugar biosynthesis. Proteins placed by automatic annotation (unreviewed entries).

Sub-pathway: GDP-alpha-D-mannose from alpha-D-mannose 1-phosphate (GTP route)
Step 1 of 1: mannose-1-phosphate guanylyltransferase (EC 2.7.7.13). Genes: N789_03475 (A0A091B063)
  alpha-D-mannose 1-phosphate + GTP + H(+) = GDP-alpha-D-mannose + diphosphate [RHEA:15229]
